MapMan bin: Protein modification > phosphorylation > TKL protein kinase superfamily > RLCK-VIII receptor-like protein kinase families > receptor-like protein kinase (RLCK-VIII)
Species: Tarenaya hassleriana
Database: MapMan bin assignment (PLAZA 5.0)
Identifier: 18.4.1.38.1
Parent bin: Protein modification > phosphorylation > TKL protein kinase superfamily > RLCK-VIII receptor-like protein kinase families

Genes assigned to this bin (10):
- THA.LOC104800812
- THA.LOC104802126
- THA.LOC104802299
- THA.LOC104803588
- THA.LOC104807842
- THA.LOC104821810
- THA.LOC104824481
- THA.LOC104824722
- THA.LOC104826249
- THA.LOC104827652
